# Amino acid metabolism > biosynthesis > shikimate family > shikimate pathway > chorismate synthase

Organism: Punica granatum
Source: MapMan bin assignment (PLAZA 5.0)

Genes assigned to this bin (1):
- PGR142G1908

Identifier: 4.1.5.1.6
Parent bin: Amino acid metabolism > biosynthesis > shikimate family > shikimate pathway
